Enzyme classification > EC_5 isomerases > EC_5.4 intramolecular transferase
Lonicera japonica, MapMan bin assignment (PLAZA 5.0)

Identifier: 50.5.4
Parent bin: Enzyme classification > EC_5 isomerases

Genes assigned to this bin (4):
Lj7C362T2, Lj1C638T10, Lj2C54T9, Lj6A64G34
